# Valine, leucine and isoleucine biosynthesis - Streptomyces albus
KEGG pathway sals00290
Organism: Streptomyces albus (Prokaryotes > Bacteria > Actinomycetota > Streptomyces)
Derived from the reference map by orthology, which does not show that the pathway is active here.
Class: Metabolism > Amino acid metabolism

[Valine/isoleucine biosynthesis, pyruvate => valine / 2-oxobutanoate => isoleucine (module M00019, complete in this genome)]
(1) Pyruvate => (S)-2-Acetolactate. (S)-2-Acetolactate + CO2 <=> 2 Pyruvate (R00226, EC 2.2.1.6). Catalysed by acetolactate synthase I/II/III large subunit: SLNWT_0015, SLNWT_1723, SLNWT_2776; acetolactate synthase I/III small subunit: SLNWT_1722.
(2) (S)-2-Acetolactate <=> 3-Hydroxy-3-methyl-2-oxobutanoic acid (R05071, EC 1.1.1.86). Catalysed by ketol-acid reductoisomerase: SLNWT_1721.
(3) 3-Hydroxy-3-methyl-2-oxobutanoic acid <=> (R)-2,3-Dihydroxy-3-methylbutanoate. (R)-2,3-Dihydroxy-3-methylbutanoate + NADP+ <=> 3-Hydroxy-3-methyl-2-oxobutanoic acid + NADPH + H+ (R04440, EC 1.1.1.86). Catalysed by ketol-acid reductoisomerase: SLNWT_1721.
  Alternative to steps 2-3: (S)-2-Acetolactate => (R)-2,3-Dihydroxy-3-methylbutanoate. (R)-2,3-Dihydroxy-3-methylbutanoate + NADP+ <=> (S)-2-Acetolactate + NADPH + H+ (R04439, EC 1.1.1.86). Catalysed by ketol-acid reductoisomerase: SLNWT_1721.
(4) (R)-2,3-Dihydroxy-3-methylbutanoate => 3-Methyl-2-oxobutanoic acid. (R)-2,3-Dihydroxy-3-methylbutanoate <=> 3-Methyl-2-oxobutanoic acid + H2O (R04441, EC 4.2.1.9). Catalysed by dihydroxy-acid dehydratase: SLNWT_2834.
(5) 3-Methyl-2-oxobutanoic acid => L-Valine. L-Valine + 2-Oxoglutarate <=> 3-Methyl-2-oxobutanoic acid + L-Glutamate (R01214, EC 2.6.1.42). Catalysed by branched-chain amino acid aminotransferase: SLNWT_1709, SLNWT_3909, SLNWT_6391.
(6) New starting compound: 2-Oxobutanoate => (S)-2-Aceto-2-hydroxybutanoate. Pyruvate + 2-Oxobutanoate <=> (S)-2-Aceto-2-hydroxybutanoate + CO2 (R08648, EC 2.2.1.6). Catalysed by acetolactate synthase I/II/III large subunit: SLNWT_0015, SLNWT_1723, SLNWT_2776; acetolactate synthase I/III small subunit: SLNWT_1722.
(7) (S)-2-Aceto-2-hydroxybutanoate <=> (R)-3-Hydroxy-3-methyl-2-oxopentanoate (R05069, EC 1.1.1.86). Catalysed by ketol-acid reductoisomerase: SLNWT_1721.
(8) (R)-3-Hydroxy-3-methyl-2-oxopentanoate <=> (R)-2,3-Dihydroxy-3-methylpentanoate. (R)-2,3-Dihydroxy-3-methylpentanoate + NADP+ <=> (R)-3-Hydroxy-3-methyl-2-oxopentanoate + NADPH + H+ (R05068, EC 1.1.1.86). Catalysed by ketol-acid reductoisomerase: SLNWT_1721.
(9) (R)-2,3-Dihydroxy-3-methylpentanoate => (S)-3-Methyl-2-oxopentanoic acid. (R)-2,3-Dihydroxy-3-methylpentanoate <=> (S)-3-Methyl-2-oxopentanoic acid + H2O (R05070, EC 4.2.1.9). Catalysed by dihydroxy-acid dehydratase: SLNWT_2834.
(10) (S)-3-Methyl-2-oxopentanoic acid => L-Isoleucine. L-Isoleucine + 2-Oxoglutarate <=> (S)-3-Methyl-2-oxopentanoic acid + L-Glutamate (R02199, EC 2.6.1.42). Catalysed by branched-chain amino acid aminotransferase: SLNWT_1709, SLNWT_3909, SLNWT_6391.

[Leucine biosynthesis, 2-oxoisovalerate => 2-oxoisocaproate (module M00432, complete in this genome)]
(1) 3-Methyl-2-oxobutanoic acid + Acetyl-CoA => alpha-Isopropylmalate. alpha-Isopropylmalate + CoA <=> Acetyl-CoA + 3-Methyl-2-oxobutanoic acid + H2O (R01213, EC 2.3.3.13). Catalysed by 2-isopropylmalate synthase: SLNWT_1708, SLNWT_5346.
(2) alpha-Isopropylmalate <=> (2R,3S)-3-Isopropylmalate. alpha-Isopropylmalate <=> 2-Isopropylmaleate + H2O (R03968, EC 4.2.1.33). Catalysed by 3-isopropylmalate/(R)-2-methylmalate dehydratase large subunit: SLNWT_1685; 3-isopropylmalate/(R)-2-methylmalate dehydratase small subunit: SLNWT_1684. Then: (2R,3S)-3-Isopropylmalate <=> 2-Isopropylmaleate + H2O (R04001, EC 4.2.1.33). Catalysed by 3-isopropylmalate/(R)-2-methylmalate dehydratase large subunit: SLNWT_1685; 3-isopropylmalate/(R)-2-methylmalate dehydratase small subunit: SLNWT_1684.
(3) (2R,3S)-3-Isopropylmalate => 4-Methyl-2-oxopentanoate. (2R,3S)-3-Isopropylmalate + NAD+ <=> (2S)-2-Isopropyl-3-oxosuccinate + NADH + H+ (R04426, EC 1.1.1.85). Catalysed by 3-isopropylmalate dehydrogenase: SLNWT_1710. Then: 4-Methyl-2-oxopentanoate + CO2 <=> (2S)-2-Isopropyl-3-oxosuccinate (R01652). Non-enzymatic.

[Isoleucine biosynthesis, pyruvate => 2-oxobutanoate (module M00535, partly present)]
(1) Pyruvate => (R)-2-Methylmalate. Reaction R07399. No gene is listed for this step.
(2) (R)-2-Methylmalate => 2-Methylmaleate. (R)-2-Methylmalate <=> 2-Methylmaleate + H2O (R03896, EC 4.2.1.35). Catalysed by 3-isopropylmalate/(R)-2-methylmalate dehydratase large subunit: SLNWT_1685; 3-isopropylmalate/(R)-2-methylmalate dehydratase small subunit: SLNWT_1684.
(3) 2-Methylmaleate => D-erythro-3-Methylmalate. 2-Methylmaleate + H2O <=> D-erythro-3-Methylmalate (R03898, EC 4.2.1.35). Catalysed by 3-isopropylmalate/(R)-2-methylmalate dehydratase large subunit: SLNWT_1685; 3-isopropylmalate/(R)-2-methylmalate dehydratase small subunit: SLNWT_1684.
(4) D-erythro-3-Methylmalate => 2-Oxobutanoate. 2-Oxobutanoate + CO2 + NADH + H+ <=> D-erythro-3-Methylmalate + NAD+ (R00994, EC 1.1.1.85). Catalysed by 3-isopropylmalate dehydrogenase: SLNWT_1710.

[Further reactions]
  L-Threonine => 2-Oxobutanoate. L-Threonine <=> 2-Oxobutanoate + Ammonia (R00996, EC 4.3.1.19). Catalysed by threonine dehydratase: SLNWT_4884.
  3-Methyl-2-oxobutanoic acid <=> L-Valine. L-Valine + Pyruvate <=> 3-Methyl-2-oxobutanoic acid + L-Alanine (R01215, EC 2.6.1.66). Catalysed by alanine-synthesizing transaminase: SLNWT_0608, SLNWT_4967.
  L-Leucine <=> 4-Methyl-2-oxopentanoate. L-Leucine + 2-Oxoglutarate <=> 4-Methyl-2-oxopentanoate + L-Glutamate (R01090, EC 2.6.1.42). Catalysed by branched-chain amino acid aminotransferase: SLNWT_1709, SLNWT_3909, SLNWT_6391.

[Compounds on the reference map, across all species]
Pyruvate; Acetyl-CoA; 2-Oxobutanoate; L-Leucine; 3-Methyl-2-oxobutanoic acid; L-Valine; L-Threonine; 4-Methyl-2-oxopentanoate; L-Isoleucine; (S)-3-Methyl-2-oxopentanoic acid; 2-Methylmaleate; alpha-Isopropylmalate; (R)-2-Methylmalate; 2-Isopropylmaleate; 3-Hydroxy-3-methyl-2-oxobutanoic acid; (2S)-2-Isopropyl-3-oxosuccinate; (R)-2,3-Dihydroxy-3-methylbutanoate; (2R,3S)-3-Isopropylmalate; (S)-2-Aceto-2-hydroxybutanoate; (R)-2,3-Dihydroxy-3-methylpentanoate; (S)-2-Acetolactate; D-erythro-3-Methylmalate; (R)-3-Hydroxy-3-methyl-2-oxopentanoate

[Modules complete in this genome]
  Valine/isoleucine biosynthesis, pyruvate => valine / 2-oxobutanoate => isoleucine (M00019)
  Isoleucine biosynthesis, threonine => 2-oxobutanoate => isoleucine (M00570)
  Leucine biosynthesis, 2-oxoisovalerate => 2-oxoisocaproate (M00432)

[Related pathways]
  Glycine, serine and threonine metabolism; Valine, leucine and isoleucine degradation; Pyruvate metabolism
